Glycine biosynthesis in Mycolicibacterium sarraceniae

Class: Amino-acid biosynthesis. Proteins placed by automatic annotation (unreviewed entries).

Sub-pathway: glycine from L-serine
Step 1 of 1: glycine hydroxymethyltransferase (EC 2.1.2.1). Genes: glyA (MSAR_26780, A0A7I7SRC3)
  (6R)-5,10-methylene-5,6,7,8-tetrahydrofolate + glycine + H2O = (6S)-5,6,7,8-tetrahydrofolate + L-serine [RHEA:15481]
